Organism: Zostera marina
Source: MapMan bin assignment (PLAZA 5.0)

Genes assigned to this bin (1):
- Zosma03g23640

MapMan bin: Vesicle trafficking > post-Golgi trafficking > target membrane fusion > membrane fusion complexes > Qc-type SNARE components > SYP5-group component
Identifier: 22.3.5.1.4.1
Parent bin: Vesicle trafficking > post-Golgi trafficking > target membrane fusion > membrane fusion complexes > Qc-type SNARE components
